Organism: Nicotiana sylvestris
Source: PlantRegMap

Genes with the motif in their promoter (758):
LOC104225208, LOC104237113, LOC104233945, LOC104243636, LOC104224432, LOC104224867, LOC104216818, LOC104236560, LOC104225110, LOC104225840, LOC104233618, LOC104226718, LOC104237737, LOC104231280, LOC104246370, LOC104227781, LOC104227012, LOC104213810, TRNAN-GUU, LOC104243366, LOC104216761, LOC104217328, LOC104242963, LOC104237191, LOC104245193,
LOC104244086, LOC104216415, LOC104214621, LOC104229211, LOC104238976, LOC104229658, LOC104237520, LOC104228893, LOC104235829, LOC104223276, LOC104215070, LOC104232551, LOC104246984, LOC104246561, LOC104239093, LOC104237821, LOC104225861, LOC104225151, LOC104223284, LOC104231433, LOC104218439, LOC104213039, LOC104230381, LOC104239326, LOC104219241,
LOC104226866, LOC104244441, LOC104231763, LOC104248087, LOC104232332, LOC104213038, LOC104212136, LOC104233469, LOC104231721, LOC104229861, LOC104247398, LOC104228177, LOC104213494, LOC104242082, LOC104216383, LOC104210252, LOC104231248, LOC104250032, LOC104234921, LOC104242917, LOC104249301, LOC104243254, LOC104242008, LOC104215808, LOC104248756,
LOC104222116, LOC104224565, LOC104223761, LOC104218222, LOC104237647, LOC104222444, LOC104248086, LOC104235631, LOC104249300, LOC104218469, LOC104212736, LOC104232206, LOC104229979, LOC104245942, LOC104234104, LOC104214471, LOC104246860, LOC104233225, LOC104247992, LOC104229432, LOC104215572, LOC104211209, LOC104230821, LOC104220280, LOC104236067,
LOC104238529, LOC104222353, LOC104244684, LOC104222137, LOC104232014, LOC104235522, LOC104234159, LOC104238727, LOC104224225, LOC104248514, LOC104223996, LOC104223819, LOC104224373, LOC104224897, LOC104246383, LOC104233611, LOC104230042, LOC104222822, LOC104225206, LOC104218516, LOC104227235, LOC104243424, LOC104247726, LOC104220792, LOC104237241,
LOC104249377, LOC104244720, LOC104228870, LOC104229454, LOC104249696, LOC104210123, LOC104236781, LOC104231099, LOC104232424, LOC104212315, LOC104243029, LOC104224279, LOC104229552, LOC104229057, LOC104220683, LOC104230262, LOC104229033, LOC104213085, LOC104214894, LOC104249406, LOC104220993, LOC104215551, LOC104214305, LOC104221231, LOC104230097,
LOC104219162, LOC104224189, LOC104214058, LOC104224543, LOC104219604, LOC104237378, LOC104219435, LOC104231034, LOC104223024, LOC104224237, LOC104223381, LOC104218170, LOC104221444, LOC104217012, LOC104215006, LOC104231824, LOC104218311, LOC104244060, LOC104236439, LOC104230427, LOC104214682, LOC104224682, LOC104214454, LOC104237767, LOC104213696,
LOC104238731, LOC104247692, LOC104224771, LOC104215105, LOC104215154, LOC104210175, LOC104214412, LOC104217210, LOC104218163, LOC104234889, LOC104217911, LOC104242969, LOC104224261, LOC104224415, LOC104247021, LOC104248740, LOC104238091, LOC104230090, LOC104213075, LOC104211763, LOC104227651, LOC104217350, LOC104225838, LOC104237601, LOC104245897,
LOC104241237, LOC104213320, LOC104243847, LOC104222034, LOC104223955, LOC104233599, LOC104241437, LOC104222098, LOC104230590, LOC104234742, LOC104213985, LOC104245279, LOC104240904, LOC104231052, LOC104217904, LOC104232762, LOC104235265, LOC104219314, LOC104222379, LOC104210151, LOC104231120, LOC104236373, LOC104217073, LOC104237176, LOC104218850,
LOC104239562, LOC104235677, LOC104226714, LOC104222240, LOC104225634, LOC104220615, LOC104217034, LOC104227375, LOC104219434, LOC104245416, LOC104211387, LOC104238055, LOC104210333, LOC104238647, LOC104228368, LOC104232133, LOC104234290, LOC104235963, LOC104223520, LOC104218131, LOC104229881, LOC104230127, LOC104233774, LOC104243676, LOC104222217,
LOC104247001, LOC104214338, LOC104244032, LOC104245456, LOC104222043, LOC104242128, LOC104210531, LOC104244281, LOC104215755, LOC104217950, LOC104243064, LOC104237286, LOC104246299, LOC104218674, LOC104232865, LOC104231896, LOC104220886, LOC104211132, LOC104243750, LOC104246393, LOC104224788, LOC104223600, LOC104215262, LOC104232023, LOC104232237,
LOC104224618, LOC104246966, LOC104232669, LOC104228837, LOC104236953, LOC104224763, LOC104238811, LOC104243639, LOC104238955, LOC104211679, LOC104234593, LOC104243722, LOC104219248, LOC104237199, LOC104228498, LOC104235738, LOC104240396, LOC104243306, LOC104248437, LOC104226860, LOC104219770, LOC104211782, LOC104224542, LOC104212353, LOC104224483,
LOC104236786, LOC104234127, LOC104228398, LOC104241307, LOC104211198, LOC104231900, LOC104218191, LOC104214730, LOC104229427, LOC104238155, LOC104213778, LOC104229728, LOC104242597, LOC104238716, LOC104231525, LOC104216992, LOC104242388, LOC104213478, LOC104230994, LOC104221940, LOC104234911, LOC104245614, LOC104243863, LOC104249405, LOC104217228,
LOC104211467, LOC104235883, LOC104215281, TRNAR-UCG, LOC104219211, LOC104245556, LOC104246519, LOC104213961, LOC104226120, LOC104216917, LOC104223771, LOC104227348, LOC104242348, LOC104249626, LOC104228871, LOC104224626, LOC104242175, LOC104218121, TRNAV-UAC, LOC104233792, LOC104223414, LOC104214187, LOC104218655, LOC104221125, LOC104245571,
LOC104217854, LOC104223870, LOC104231857, LOC104243927, LOC104223647, LOC104236535, LOC104247617, LOC104219118, LOC104244198, LOC104211496, LOC104239746, LOC104229027, LOC104241918, LOC104237860, LOC104241997, LOC104234832, LOC104210069, LOC104218224, LOC104214264, LOC104234428, LOC104250142, LOC104248827, LOC104226003, LOC104248787, LOC104241340,
LOC104214702, LOC104215886, LOC104239976, LOC104244710, LOC104226073, LOC104222193, LOC104232136, LOC104219566, LOC104231212, LOC104223167, LOC104216530, LOC104235860, LOC104227008, LOC104225040, LOC104236418, LOC104228497, LOC104239825, LOC104213862, LOC104228940, LOC104216726, LOC104230706, LOC104216627, LOC104242333, LOC104242884, LOC104247609,
LOC104216298, LOC104212531, LOC104249876, LOC104211842, LOC104217074, LOC104227388, LOC104210658, LOC104217301, LOC104226371, LOC104228169, LOC104247630, LOC104226956, LOC104223662, LOC104210645, LOC104218465, LOC104237877, LOC104224681, LOC104249919, LOC104239723, LOC104216945, LOC104215225, LOC104228672, LOC104216220, LOC104235362, LOC104220838,
LOC104234182, LOC104244359, LOC104232561, LOC104222963, LOC104230743, LOC104210542, LOC104231288, LOC104227093, LOC104215437, LOC104227251, LOC104231722, LOC104228953, LOC104239795, LOC104210366, LOC104221385, LOC104231427, LOC104237705, LOC104236565, LOC104228520, LOC104245993, LOC104214967, LOC104248476, LOC104222471, LOC104219915, LOC104242372,
LOC104247582, LOC104214394, LOC104236240, LOC104211798, LOC104247072, LOC104248568, LOC104218218, LOC104214528, LOC104214804, LOC104239846, LOC104216759, LOC104225204, LOC104231214, LOC104219295, LOC104223181, LOC104213470, LOC104246488, LOC104225662, LOC104217375, LOC104217784, LOC104249396, LOC104226595, LOC104234908, LOC104236768, LOC104244417,
LOC104232916, LOC104222686, LOC104231337, LOC104221269, LOC104229269, LOC104242560, LOC104223769, LOC104220806, LOC104234514, LOC104219136, LOC104213700, LOC104248551, LOC104236935, LOC104232483, LOC104234685, LOC104214016, LOC104237039, LOC104239463, LOC104243664, LOC104215453, LOC104228581, LOC104233153, LOC104228436, LOC104234749, LOC104214271,
LOC104240614, LOC104228824, LOC104246658, LOC104223601, LOC104244577, LOC104217121, LOC104238065, LOC104238113, LOC104212339, LOC104221937, LOC104214335, TRNAK-UUU, LOC104245410, LOC104235445, LOC104244434, LOC104248105, LOC104245418, LOC104247212, LOC104239662, LOC104216885, LOC104221184, LOC104225182, LOC104249705, LOC104225455, LOC104242383,
LOC104215884, LOC104233216, LOC104215247, LOC104247066, LOC104217482, LOC104248478, LOC104214003, LOC104249598, LOC104210886, LOC104222633, LOC104230669, LOC104218408, LOC104216125, LOC104225801, LOC104218711, LOC104231059, LOC104224539, LOC104221921, LOC104217441, LOC104210341, TRNAD-GUC, LOC104241863, LOC104225477, LOC104242015, LOC104247743,
LOC104243775, LOC104228661, LOC104211146, LOC104231870, LOC104225126, LOC104217668, LOC104247348, LOC104226951, LOC104232438, LOC104212684, LOC104241330, LOC104231346, LOC104212195, LOC104212242, LOC104210074, LOC104242620, LOC104217765, LOC104210432, LOC104248411, LOC104227133, LOC104230083, LOC104249839, LOC104222320, LOC104234070, LOC104227020,
LOC104231159, LOC104225085, LOC104228896, LOC104210103, LOC104216784, LOC104243091, LOC104238205, LOC104234527, LOC104232510, LOC104247330, LOC104225504, LOC104218354, LOC104234869, LOC104217202, LOC104249737, LOC104222270, LOC104214620, LOC104246332, LOC104216229, LOC104241724, LOC104233375, LOC104229285, LOC104233491, LOC104212278, LOC104246824,
LOC104231937, LOC104245507, LOC104226219, LOC104248451, LOC104226719, LOC104239435, LOC104227649, LOC104222469, LOC104219794, LOC104229876, LOC104219755, LOC104243587, LOC104215752, LOC104232321, LOC104219766, LOC104218338, LOC104220022, LOC104246563, LOC104235647, LOC104223836, LOC104231614, LOC104240267, LOC104223715, LOC104242090, LOC104225969,
LOC104225052, LOC104241583, LOC104237293, LOC104248424, LOC104217762, LOC104212485, LOC104215549, LOC104222684, LOC104215436, LOC104224093, LOC104224188, LOC104249720, LOC104221762, LOC104235220, LOC104232698, LOC104226944, LOC104243122, LOC104216790, LOC104213191, LOC104239683, LOC104237846, LOC104248885, LOC104225554, LOC104214742, LOC104223868,
LOC104211116, LOC104242861, LOC104223888, LOC104215455, LOC104230137, LOC104223720, LOC104245309, LOC104211180, LOC104237931, LOC104216124, LOC104220514, LOC104246397, LOC104239400, LOC104219974, LOC104214977, LOC104239483, LOC104211156, LOC104229443, LOC104217749, LOC104242728, LOC104217319, LOC104231756, LOC104216479, LOC104247882, LOC104245227,
LOC104244776, LOC104229411, LOC104244749, LOC104244653, LOC104249186, LOC104213334, LOC104240588, LOC104243982, LOC104211494, LOC104247584, LOC104238181, LOC104219331, LOC104216545, LOC104249205, LOC104233857, LOC104210616, LOC104237859, LOC104242122, LOC104243840, LOC104239062, LOC104222178, LOC104230738, LOC104245604, LOC104211413, LOC104243492,
LOC104232158, LOC104211270, LOC104212484, LOC104216059, LOC104210525, LOC104246781, LOC104246813, LOC104210539, LOC104248674, LOC104214848, LOC104219319, LOC104235491, LOC104248686, LOC104249324, LOC104227081, LOC104227220, LOC104225879, LOC104248353, LOC104229073, LOC104213358, LOC104231137, LOC104249990, LOC104236254, LOC104210107, LOC104224886,
LOC104236609, LOC104215874, LOC104224963, LOC104232788, LOC104224012, LOC104212034, LOC104213066, LOC104215998, LOC104234189, LOC104239529, LOC104237928, LOC104232777, LOC104245045, LOC104233376, LOC104247953, LOC104211457, LOC104231011, LOC104230067, LOC104227091, TRNAH-GUG, LOC104234255, LOC104232413, LOC104212131, LOC104214860, LOC104245833,
LOC104247249, LOC104229309, LOC104232588, LOC104216692, LOC104235481, LOC104243760, LOC104225970, LOC104213327

Regulon: LOC104220753 targets
